EMBL GEMs Oceanobacillus iheyensis HTE831: Nitrogen metabolism
Organism: Oceanobacillus iheyensis HTE831
4 reactions and 1 gene.
The model file names no subsystems; reactions are grouped by the subsystem or pathway that their identifiers have in BiGG, VMH, KEGG or MetaCyc, so a group may be only a fragment of its pathway.

- Nicotinamide adenine dinucleotide - reduced + 2 Nitric oxide + 2 O2 → H+ + Nicotinamide adenine dinucleotide + 2 Nitrate in the cytosol. Nitric oxide dioxygenase (EC 1.14.12.17), encoded by WP_011064693.1.
- Nicotinamide adenine dinucleotide phosphate - reduced + 2 Nitric oxide + 2 O2 → H+ + Nicotinamide adenine dinucleotide phosphate + 2 Nitrate in the cytosol. Nitric oxide dioxygenase (EC 1.14.12.17), encoded by WP_011064693.1.
- 3 Ubiquinol-8 [cytosol] + 2 H+ [periplasm] + Nitrite [periplasm] → 3 Ubiquinone-8 [cytosol] + 2 H2O [periplasm] + Ammonium [periplasm]. Nitrite Reductase (Ubiquinole-8, periplasm), no gene assigned.
- 3 Menaquinol 8 [cytosol] + 2 H+ [periplasm] + Nitrite [periplasm] → 3 Menaquinone 8 [cytosol] + 2 H2O [periplasm] + Ammonium [periplasm]. Nitrite Reductase (Menaquinole-8, periplasm), no gene assigned.